Organism: Populus trichocarpa
Source: PlantGSEA

Genes (1):
Potri.006G200900

Set: KEGG_MOLECULAR_CHAPERONE_HSCB
molecular chaperone HscB
